# Amino acid metabolism > biosynthesis > pyruvate family > pyruvate-derived amino acids > acetolactate synthase complex > catalytic subunit

Organism: Triticum aestivum
Source: MapMan bin assignment (PLAZA 5.0)

Genes assigned to this bin (5):
- LOC123128257 (acetolactate synthase 1, chloroplastic)
- LOC123133511 (acetolactate synthase 1, chloroplastic-like)
- LOC123138095 (acetolactate synthase 1, chloroplastic)
- LOC123145358 (acetolactate synthase 1, chloroplastic)
- TraesCS6B03G0205500

Identifier: 4.1.3.2.1.1
Parent bin: Amino acid metabolism > biosynthesis > pyruvate family > pyruvate-derived amino acids > acetolactate synthase complex
